Pathway: Carbapenem biosynthesis - Ligilactobacillus murinus
KEGG pathway lmur00332
Organism: Ligilactobacillus murinus (Prokaryotes > Bacteria > Bacilli > Ligilactobacillus)
Projected from a reference pathway through KEGG orthologs, so not all of it need apply to this organism.
Only part of this genome's gene assignments is listed here.
Class: Metabolism > Biosynthesis of other secondary metabolites

Carbapenems are broad-spectrum beta-lactam antibiotics, which are often considered as the antibiotics of last resort. A naturally occurring carbapenem, thienamycin, was first discovered in Streptomyces cattleya. This diagram shows how a simple carbapenem, carbapenem-3-carboxylate, is synthesized from malonyl-CoA and pyrroline-5-carboxylate. For structurally complex carbapenems, such as thienamycin, olivanic acid, epi-thienamycin and carbapenems of the OA-6129 group, uncertainty remains about the mechanism and timing for the inversion of the C-5 carbapenam bridgehead, the desaturation of the C-2/C-3 bond and the attachment of the C-2 and C-6 side chains.

Reactions:
L-Glutamate => L-Glutamyl 5-phosphate. ATP + L-Glutamate <=> ADP + L-Glutamyl 5-phosphate (R00239, EC 2.7.2.11). Catalysed by glutamate 5-kinase: proB (CPS94_10125).
L-Glutamyl 5-phosphate => L-Glutamate 5-semialdehyde. L-Glutamate 5-semialdehyde + Orthophosphate + NADP+ <=> L-Glutamyl 5-phosphate + NADPH + H+ (R03313, EC 1.2.1.41). Catalysed by glutamate-5-semialdehyde dehydrogenase: CPS94_10130.
